Tetrahydrofolate interconversion in Plasmodium yoelii 17X

Class: One-carbon metabolism. Proteins placed by automatic annotation (unreviewed entries).

Other members. Genes: YYC_01671 (V7PR14), YYC_00750 (V7PU76)
